Escherichia coli O157:H7 F8492

Carbohydrate-active enzymes of this genome, by CAZy family (locus or protein name [GenBank protein]).
Taxonomy ID: 83334
Lineage: cellular organisms; Bacteria; Pseudomonadati; Pseudomonadota; Gammaproteobacteria; Enterobacterales; Enterobacteriaceae; Escherichia; Escherichia coli
Glycoside Hydrolases (GH) in 56 proteins; GlycosylTransferases (GT) in 47 proteins; Carbohydrate Esterases (CE) in 5 proteins; Carbohydrate-Binding Modules (CBM) in 8 proteins

GH1 (2): E4T53_05760 [QJZ33659.1]; E4T53_04710 [QJZ33475.1]
GH2 (2): E4T53_22460 [QJZ36616.1]; E4T53_03780 (EbgA) [QJZ33315.1]
GH3 (2): E4T53_08990 (BglX) [QJZ34240.1]; E4T53_17325 (NagZ) [QJZ35695.1]
GH4 (3): E4T53_25840 (MelA) [QJZ37215.1]; E4T53_00320 [QJZ32670.1]; E4T53_12720 [QJZ34893.1]
GH8 (1): E4T53_01425 (BcsZ) [QJZ32874.1]
GH13 (5): E4T53_01180 (MalS) [QJZ32828.1]; E4T53_14230 (fragment) [QJZ35151.1]; E4T53_25210 (TreC) [QJZ37100.1]; E4T53_11550 (AmyA) [QJZ34679.1]; E4T53_14235 (fragment) [QJZ35152.1]
GH23 (4): E4T53_04365 (MltC) [QJZ37650.1]; E4T53_06580 (MltF) [QJZ33794.1]; E4T53_16310 (EmtA) [QJZ35513.1]; E4T53_24525 (SltY) [QJZ36981.1]
GH23+CBM50+CBM50 (1): E4T53_23410 (MltD) [QJZ36778.1]
GH24 (11): E4T53_13680 [QJZ35062.1]; E4T53_11160 [QJZ34613.1]; E4T53_07645 [QJZ33990.1]; E4T53_20230 [QJZ36213.1]; E4T53_06155 (fragment) [QJZ33723.1]; E4T53_18805 [QJZ35956.1]; E4T53_10575 [QJZ34523.1]; E4T53_17090 [QJZ35654.1]; E4T53_09295 [QJZ34297.1]; E4T53_15405 [QJZ35365.1]; E4T53_15760 [QJZ35423.1]
GH25 (1): E4T53_09645 [QJZ34356.1]
GH31 (2): E4T53_27470 (YihQ) [QJZ37506.1]; E4T53_00755 (YicI) [QJZ32748.1]
GH32 (1): E4T53_07845 [QJZ34026.1]
GH37 (2): E4T53_01485 (TreF) [QJZ32886.1]; E4T53_16255 (TreA) [QJZ35503.1]
GH63 (1): E4T53_03760 [QJZ33311.1]
GH65 (1): E4T53_14270 (YcjT) [QJZ35158.1]
GH73 (1): E4T53_17460 (FlgJ) [QJZ35722.1]
GH77 (1): E4T53_02200 (MalQ) [QJZ33020.1]
GH102 (1): E4T53_05260 (MltA) [QJZ33568.1]
GH103 (1): E4T53_05835 [QJZ33672.1]
GH104 (2): E4T53_09825 [QJZ34390.1]; E4T53_16640 [QJZ35573.1]
GH127 (1): E4T53_01150 [QJZ32823.1]
GH186 (2): E4T53_17620 (MdoG) [QJZ37796.1]; E4T53_14590 [QJZ35219.1]
GHnc (4): E4T53_01190 [QJZ32830.1]; E4T53_05040 [QJZ33530.1]; E4T53_00535 (EtgA) [QJZ32708.1]; E4T53_17380 (YceG) [QJZ35706.1]
GT1 (1): E4T53_17840 [QJZ35787.1]
GT2 (10): E4T53_01415 (BcsA) [QJZ32872.1]; E4T53_10165 [QJZ34449.1]; E4T53_01830 [QJZ32948.1]; E4T53_10090 (WcaE) [QJZ34435.1]; E4T53_10175 [QJZ34451.1]; E4T53_17615 (MdoH) [QJZ35751.1]; E4T53_08365 (ArnC) [QJZ34124.1]; E4T53_18365 (PgaC) [QJZ35877.1]; E4T53_00950 (WaaH) [QJZ32786.1]; E4T53_10070 (WcaA) [QJZ34431.1]
GT4 (6): E4T53_00885 [QJZ32773.1]; E4T53_10190 [QJZ34454.1]; E4T53_10115 (WcaI) [QJZ34439.1]; E4T53_10145 (WcaL) [QJZ34445.1]; E4T53_00910 [QJZ32778.1]; E4T53_28715 [QJZ37959.1]
GT5 (1): E4T53_02120 (GlgA) [QJZ33006.1]
GT8 (2): E4T53_00905 [QJZ32777.1]; E4T53_00895 (WaaO) [QJZ32775.1]
GT9 (3): E4T53_00925 (RfaF) [QJZ32781.1]; E4T53_00920 (RfaC) [QJZ32780.1]; E4T53_00880 (RfaQ) [QJZ32772.1]
GT19 (1): E4T53_23560 (LpxB) [QJZ36802.1]
GT20 (1): E4T53_11880 (OtsA) [QJZ34736.1]
GT26 (1): E4T53_27915 (RffM) [QJZ37580.1]
GT28 (1): E4T53_24005 (MurG) [QJZ36887.1]
GT30 (1): E4T53_00875 [QJZ32771.1]
GT35 (2): E4T53_02195 (MalP) [QJZ33019.1]; E4T53_02125 [QJZ33007.1]
GT44 (3): E4T53_28550 (ToxB) [QJZ37939.1]; E4T53_04255 [QJZ33399.1]; E4T53_04250 (fragment) [QJZ33398.1]
GT51 (4): E4T53_02300 (MrcA) [QJZ33040.1]; E4T53_23720 (MrcB) [QJZ36832.1]; E4T53_03110 (MtgA) [QJZ33190.1]; E4T53_06775 (PbpC) [QJZ33832.1]
GT56 (1): E4T53_27925 (RffT) [QJZ37582.1]
GT83 (1): E4T53_08350 (ArnT) [QJZ34121.1]
GT119 (2): E4T53_21070 (MrdB) [QJZ36354.1]; E4T53_24010 (FtsW) [QJZ36888.1]
GT120 (1): E4T53_27920 (WzyE) [QJZ37581.1]
GT121 (1): E4T53_00915 (RfaL) [QJZ32779.1]
GTnc (4): E4T53_21450 (NrfB) [QJZ36424.1]; E4T53_10080 (WcaC) [QJZ34433.1]; E4T53_20090 (Nleb2) [QJZ36189.1]; E4T53_04270 (NleB) [QJZ33401.1]
CE4+GH153 (1): E4T53_18360 (PgaB) [QJZ35876.1]
CE8 (1): E4T53_20345 [QJZ36233.1]
CE9 (2): E4T53_03490 (NagA) [QJZ33258.1]; E4T53_20880 (NagA) [QJZ36327.1]
CE11 (1): E4T53_23975 (LpxC) [QJZ36881.1]
CBM34+GH13 (1): E4T53_22180 (MalZ) [QJZ36562.1]
CBM48+GH13 (2): E4T53_02105 (GlgB) [QJZ33003.1]; E4T53_02110 (GlgX) [QJZ33004.1]
CBM50 (4): E4T53_12075 (MepM) [QJZ34772.1]; E4T53_04895 [QJZ33509.1]; E4T53_05640 (NlpD) [QJZ33636.1]; E4T53_06030 (KbP) [QJZ33705.1]